Organism: Saccharothrix carnea. Proteins placed by automatic annotation (unreviewed entries).

Member: aconitate hydratase (EC 4.2.1.3). Genes: B0I31_109300 (A0A2P8I4Y2)
  citrate = D-threo-isocitrate [RHEA:10336]
Member: 3-isopropylmalate dehydratase (EC 4.2.1.33). Genes: leuC (B0I31_101498, A0A2P8III3)
  (2R,3S)-3-isopropylmalate = (2S)-2-isopropylmalate [RHEA:32287]

Pathway: propanoate degradation (organic acid metabolism) in Saccharothrix carnea.
